MapMan bin: Protein modification > lipidation > N-terminal myristoylation > N-myristoyltransferase
Species: Oryza alta
Database: MapMan bin assignment (PLAZA 5.0)
Identifier: 18.3.1.1
Parent bin: Protein modification > lipidation > N-terminal myristoylation

Genes assigned to this bin (2):
- GWHGAZTO004644
- GWHGAZTO057014
